Organism: Corynebacterium lactis RW2-5. Proteins placed by automatic annotation (unreviewed entries).

Sub-pathway: (R)-pantoate from 3-methyl-2-oxobutanoate
Step 1 of 2: 3-methyl-2-oxobutanoate hydroxymethyltransferase (EC 2.1.2.11). Genes: panB (CLAC_08240, A0A0K2H0Z3)
  (6R)-5,10-methylene-5,6,7,8-tetrahydrofolate + 3-methyl-2-oxobutanoate + H2O = 2-dehydropantoate + (6S)-5,6,7,8-tetrahydrofolate [RHEA:11824]
Step 2 of 2: 2-dehydropantoate 2-reductase (EC 1.1.1.169). Genes: CLAC_08170 (A0A0K2H170)
  (R)-pantoate + NADP(+) = 2-dehydropantoate + NADPH + H(+) [RHEA:16233]

Sub-pathway: beta-alanine from L-aspartate
Step 1 of 1: aspartate 1-decarboxylase (EC 4.1.1.11). Genes: panD (CLAC_10820, A0A0K2H2Y3)
  L-aspartate + H(+) = beta-alanine + CO2 [RHEA:19497]

Sub-pathway: (R)-pantothenate from (R)-pantoate and beta-alanine
Step 1 of 1: pantoate--beta-alanine ligase (AMP-forming) (EC 6.3.2.1). Genes: panC (CLAC_10825, A0A0K2H213)
  (R)-pantoate + beta-alanine + ATP = (R)-pantothenate + AMP + diphosphate + H(+) [RHEA:10912]

Pathway: (R)-pantothenate biosynthesis (cofactor biosynthesis) in Corynebacterium lactis RW2-5.
